# Coenzyme metabolism > tetrahydrofolate metabolism

Organism: Panicum hallii
Source: MapMan bin assignment (PLAZA 5.0)

Coenzyme metabolism > tetrahydrofolate metabolism > p-aminobenzoate biosynthesis (4):
Pahal.1G110600, Pahal.5G537600, Pahal.3G069300, Pahal.4G026100

Coenzyme metabolism > tetrahydrofolate metabolism > pterin biosynthesis (3):
Pahal.7G326200, Pahal.2G366900, Pahal.6G299700

Coenzyme metabolism > tetrahydrofolate metabolism > bifunctional dihydropterin diphosphokinase and dihydropteroate synthase (3):
Pahal.2G448300, Pahal.5G392300, Pahal.2G448200

Coenzyme metabolism > tetrahydrofolate metabolism > dihydrofolate synthetase (1):
- Pahal.2G440200

Coenzyme metabolism > tetrahydrofolate metabolism > dihydrofolate reductase (1):
- Pahal.8G175600

Coenzyme metabolism > tetrahydrofolate metabolism > folyl-polyglutamate synthetase (2):
Pahal.9G635300, Pahal.9G197700

Coenzyme metabolism > tetrahydrofolate metabolism > tetrahydrofolate (THF) interconversions (8):
Pahal.3G042300, Pahal.9G036800, Pahal.3G042200, Pahal.2G284400, Pahal.2G230300, Pahal.2G425700, Pahal.3G119800, Pahal.1G015800

Coenzyme metabolism > tetrahydrofolate metabolism > gamma-glutamyl hydrolase (GGH) (1):
Pahal.3G212400

Coenzyme metabolism > tetrahydrofolate metabolism > tetrahydrofolate deformylase (PURU) (2):
- Pahal.1G293400
- Pahal.9G641301

Identifier: 7.5
Parent bin: Coenzyme metabolism
Child terms with annotated genes: Coenzyme metabolism > tetrahydrofolate metabolism > p-aminobenzoate biosynthesis (4); Coenzyme metabolism > tetrahydrofolate metabolism > pterin biosynthesis (3); Coenzyme metabolism > tetrahydrofolate metabolism > bifunctional dihydropterin diphosphokinase and dihydropteroate synthase (3); Coenzyme metabolism > tetrahydrofolate metabolism > dihydrofolate synthetase (1); Coenzyme metabolism > tetrahydrofolate metabolism > dihydrofolate reductase (1); Coenzyme metabolism > tetrahydrofolate metabolism > folyl-polyglutamate synthetase (2); Coenzyme metabolism > tetrahydrofolate metabolism > tetrahydrofolate (THF) interconversions (8); Coenzyme metabolism > tetrahydrofolate metabolism > gamma-glutamyl hydrolase (GGH) (1); Coenzyme metabolism > tetrahydrofolate metabolism > tetrahydrofolate deformylase (PURU) (2)
